Organism: Glossina palpalis gambiensis. Proteins placed by automatic annotation (unreviewed entries).

Other members. Genes: GPPI000857 (A0A1B0ALJ5)

Pathway: prostaglandin biosynthesis (lipid metabolism) in Glossina palpalis gambiensis.
